Iron-sulfur cluster biosynthesis in Hanseniaspora guilliermondii

Class: Cofactor biosynthesis. Proteins placed by automatic annotation (unreviewed entries).

Other members. Genes: HGUI_03947 (A0A1L0B5R9)
